Tetrahydrofolate interconversion in Klebsiella pneumoniae IS43

Class: One-carbon metabolism. Proteins placed by automatic annotation (unreviewed entries).

Member: glycine hydroxymethyltransferase (EC 2.1.2.1). Genes: glyA (W1DKI8)
  (6R)-5,10-methylene-5,6,7,8-tetrahydrofolate + glycine + H2O = (6S)-5,6,7,8-tetrahydrofolate + L-serine [RHEA:15481]
Member: methylenetetrahydrofolate reductase (NADH) (EC 1.5.1.54); methylenetetrahydrofolate reductase [NAD(P)H] (EC 1.5.1.20). Genes: W1DT73
  (6S)-5-methyl-5,6,7,8-tetrahydrofolate + NAD(+) = (6R)-5,10-methylene-5,6,7,8-tetrahydrofolate + NADH + H(+) [RHEA:19821]
Other members. Genes: W1DRD9
